# Ascorbate and aldarate metabolism - Roseivivax marinus
KEGG pathway rmh00053
Organism: Roseivivax marinus (Prokaryotes > Bacteria > Alphaproteobacteria > Roseivivax)
Derived from the reference map by orthology, which does not show that the pathway is active here.
Class: Metabolism > Carbohydrate metabolism

UDP-GlcA/GalA biosynthesis, UDP-Glc => UDP-GlcA => UDP-GalA (module M00999, complete in this genome)
Step 1: UDP-glucose => UDP-glucuronate. UDP-glucose + H2O + 2 NAD+ <=> UDP-glucuronate + 2 NADH + 2 H+ (R00286, EC 1.1.1.22). Catalysed by UDPglucose 6-dehydrogenase: LVO79_17235.
Step 2: UDP-glucuronate <=> UDP-D-galacturonate (R01385, EC 5.1.3.6). Catalysed by UDP-glucuronate 4-epimerase: LVO79_00515.

Further reactions
- L-Gulonate <=> L-Gulono-1,4-lactone. L-Gulono-1,4-lactone + H2O <=> L-Gulonate (R02933, EC 3.1.1.17). Catalysed by gluconolactonase: LVO79_02455.
- D-Glucuronolactone <=> D-Glucarate. D-Glucuronolactone + NAD+ + 2 H2O <=> D-Glucarate + NADH + H+ (R02957, EC 1.2.1.3). Catalysed by aldehyde dehydrogenase (NAD+): LVO79_09275, LVO79_10250, LVO79_19740.
- 2,5-Dioxopentanoate <=> 2-Oxoglutarate. 2,5-Dioxopentanoate + NADP+ + H2O <=> 2-Oxoglutarate + NADPH + H+ (R00264, EC 1.2.1.3). Catalysed by aldehyde dehydrogenase (NAD+): LVO79_09275, LVO79_10250, LVO79_19740.
- D-Galacturonate => D-Galactaro-1,5-lactone. D-Galacturonate + NAD+ <=> D-Galactaro-1,5-lactone + NADH + H+ (R10841, EC 1.1.1.203). Catalysed by uronate dehydrogenase: LVO79_11215.

Compounds on the reference map, across all species
Pyruvate; 2-Oxoglutarate; UDP-glucose; Ascorbate; GDP-mannose; myo-Inositol; UDP-glucuronate; D-Glucuronate; D-Arabinose; D-Xylulose 5-phosphate; L-Arabinose; D-Galacturonate; 2,5-Dioxopentanoate; L-Arabinonate; D-Tagaturonate; UDP-D-galacturonate; 3-Dehydro-L-gulonate; D-Arabinono-1,4-lactone; 5-Dehydro-4-deoxy-D-glucarate; 2-Dehydro-3-deoxy-L-arabinonate; L-Gulonate; D-Glucarate; D-Arabinonate; D-Galactarate; L-Gulono-1,4-lactone; Monodehydroascorbate; L-Ribulose 5-phosphate; L-Arabinono-1,4-lactone; L-Galactono-1,4-lactone; 2-Hydroxy-3-oxopropanoate; Threonate; L-Galactose; GDP-L-galactose; D-Glucuronolactone; beta-D-Glucuronoside; 3-Dehydro-L-threonate; L-xylo-Hexulonolactone; L-Xylulose 5-phosphate; 2-Dehydro-3-deoxy-D-xylonate; 2-Dehydro-3-deoxy-D-glucarate; 1-Phospho-alpha-D-galacturonate; (4R,5S)-4,5,6-Trihydroxy-2,3-dioxohexanoate; D-Glucuronate 1-phosphate; L-Xylonate; L-Lyxonate; Dehydroascorbate; Dehydro-D-arabinono-1,4-lactone; 3-Dehydro-L-gulonate 6-phosphate; L-Gulose; L-Gulose 1-phosphate; GDP-L-gulose; beta-L-Galactose 1-phosphate; L-Galactonate; L-Ascorbate 6-phosphate; D-Galactaro-1,5-lactone; D-Galactaro-1,4-lactone; L-Galactono-1,5-lactone

Modules complete in this genome
- UDP-GlcA/GalA biosynthesis, UDP-Glc => UDP-GlcA => UDP-GalA (M00999)

Related pathways
- Citrate cycle (TCA cycle); Pentose and glucuronate interconversions; Fructose and mannose metabolism; Amino sugar and nucleotide sugar metabolism; Glyoxylate and dicarboxylate metabolism
